AGORA2 Enterococcus gallinarum ERR2221324: Thiamine metabolism
Organism: Enterococcus gallinarum ERR2221324
4 reactions and 4 genes.

1. hydroxymethylpyrimidine kinase (ATP) (HMPK1), EC 2.7.1.49
   4-Amino-5-hydroxymethyl-2-methylpyrimidine + ATP -> 4-Amino-2-methyl-5-phosphomethylpyrimidine + ADP + H+  (cytosol)
   Genes: ERR2221324.contigs.RAST.CDS.359
   MetaNetX MNXR2985

2. phosphomethylpyrimidine kinase (PMPK), EC 2.7.4.7
   4-Amino-2-methyl-5-phosphomethylpyrimidine + ATP -> 2-Methyl-4-amino-5-hydroxymethylpyrimidine diphosphate + ADP  (cytosol)
   Genes: ERR2221324.contigs.RAST.CDS.359
   MetaNetX MNXR69768

3. thiazole phosphate synthesis (THZPSN)
   ATP + L-cysteine + 1-deoxy-D-xylulose 5-phosphate + L-tyrosine -> 4-Hydroxy-benzyl alcohol + 4-Methyl-5-(2-phosphoethyl)-thiazole + L-alanine + AMP + CO2 + H2O + H+ + Diphosphate  (cytosol)
   Genes: unknown genes and (ERR2221324.contigs.RAST.CDS.146 or ERR2221324.contigs.RAST.CDS.2013)
   MetaNetX MNXR69971

4. Thiamin Pyrophosphokinase (Ec 2.7.6.2) (TMDPK)
   ATP + Thiamin -> AMP + H+ + Thiamine diphosphate  (cytosol)
   Genes: ERR2221324.contigs.RAST.CDS.1617
   KEGG R00619; MetaNetX MNXR104886

Genes: ERR2221324.contigs.RAST.CDS.359, ERR2221324.contigs.RAST.CDS.146, ERR2221324.contigs.RAST.CDS.2013, ERR2221324.contigs.RAST.CDS.1617